Amino sugar and nucleotide sugar metabolism - Orcinus orca (killer whale)
KEGG pathway oor00520
Organism: Orcinus orca (killer whale) (Eukaryotes > Animals > Mammals > Artiodactyla)
Derived from the reference map by orthology, which does not show that the pathway is active here.
Class: Metabolism > Glycan biosynthesis and metabolism

UDP-GlcNAc biosynthesis, eukaryotes, Fru-6P => UDP-GlcNAc (module M00892, complete in this genome):
1) D-Fructose 6-phosphate => D-Glucosamine 6-phosphate. L-Glutamine + D-Fructose 6-phosphate <=> L-Glutamate + D-Glucosamine 6-phosphate (R00768, EC 2.6.1.16). Catalysed by glutamine---fructose-6-phosphate transaminase (isomerizing): GFPT1 (101276031), GFPT2 (101288101).
2) D-Glucosamine 6-phosphate => N-Acetyl-D-glucosamine 6-phosphate. Acetyl-CoA + D-Glucosamine 6-phosphate <=> CoA + N-Acetyl-D-glucosamine 6-phosphate (R02058, EC 2.3.1.4). Catalysed by glucosamine-phosphate N-acetyltransferase: GNPNAT1 (101280778).
3) N-Acetyl-D-glucosamine 6-phosphate <=> N-Acetyl-alpha-D-glucosamine 1-phosphate (R08193, EC 5.4.2.3). Catalysed by phosphoacetylglucosamine mutase: PGM3 (101280062).
4) N-Acetyl-alpha-D-glucosamine 1-phosphate => UDP-N-acetyl-alpha-D-glucosamine. UTP + N-Acetyl-alpha-D-glucosamine 1-phosphate <=> Diphosphate + UDP-N-acetyl-alpha-D-glucosamine (R00416, EC 2.7.7.23). Catalysed by UDP-N-acetylglucosamine/UDP-N-acetylgalactosamine diphosphorylase: UAP1L1 (101275413), UAP1 (125964232).

UDP-Glc biosynthesis, Glc => UDP-Glc (module M00549, complete in this genome):
1) alpha-D-Glucose => alpha-D-Glucose 6-phosphate. ATP + alpha-D-Glucose <=> ADP + alpha-D-Glucose 6-phosphate (R01786, EC 2.7.1.1, 2.7.1.2). Catalysed by hexokinase: HK1 (101271458), HKDC1 (101271708), HK2 (101278255), HK3 (101281461); glucokinase: GCK (101286839).
2) alpha-D-Glucose 6-phosphate <=> D-Glucose 1-phosphate. D-Glucose 1-phosphate <=> alpha-D-Glucose 6-phosphate (R00959, EC 5.4.2.2). Catalysed by phosphoglucomutase: PGM1 (101273982); phosphoglucomutase / phosphopentomutase: PGM2 (101279369).
3) D-Glucose 1-phosphate <=> UDP-glucose. UTP + D-Glucose 1-phosphate <=> Diphosphate + UDP-glucose (R00289, EC 2.7.7.9). Catalysed by UTP--glucose-1-phosphate uridylyltransferase: UGP2 (101287497).

GDP-Man biosynthesis, Man => GDP-Man (module M01015, complete in this genome):
1) D-Mannose => D-Mannose 6-phosphate. ATP + D-Mannose <=> ADP + D-Mannose 6-phosphate (R01326, EC 2.7.1.1). Catalysed by hexokinase: HK1, HKDC1, HK2, HK3.
2) D-Mannose 6-phosphate <=> D-Mannose 1-phosphate (R01818, EC 5.4.2.8). Catalysed by phosphomannomutase: PMM1 (101269651), PMM2 (101272092).
3) D-Mannose 1-phosphate <=> GDP-mannose. GTP + D-Mannose 1-phosphate <=> Diphosphate + GDP-mannose (R00885, EC 2.7.7.13). Catalysed by mannose-1-phosphate guanylyltransferase: GMPPB (101277237), GMPPA (101281037).

UDP-Gal biosynthesis, Gal => UDP-Gal (module M00554, complete in this genome):
1) alpha-D-Galactose => alpha-D-Galactose 1-phosphate. ATP + alpha-D-Galactose <=> ADP + alpha-D-Galactose 1-phosphate (R01092, EC 2.7.1.6). Catalysed by galactokinase: GALK1 (101273785).
2) alpha-D-Galactose 1-phosphate <=> UDP-alpha-D-galactose. UDP-glucose + alpha-D-Galactose 1-phosphate <=> D-Glucose 1-phosphate + UDP-alpha-D-galactose (R00955, EC 2.7.7.12). Catalysed by UDPglucose--hexose-1-phosphate uridylyltransferase: GALT (101272112).

GDP-L-Fuc biosynthesis, L-Fuc => GDP-L-Fuc (module M01001, complete in this genome):
1) L-Fucose => L-Fucose 1-phosphate. ATP + L-Fucose <=> ADP + L-Fucose 1-phosphate (R03161, EC 2.7.1.52). Catalysed by fucokinase: FCSK (101282658).
2) L-Fucose 1-phosphate <=> GDP-L-fucose. GTP + L-Fucose 1-phosphate <=> Diphosphate + GDP-L-fucose (R01951, EC 2.7.7.30). Catalysed by fucose-1-phosphate guanylyltransferase: FPGT (105747714).

UDP-Xyl/L-Ara biosynthesis, UDP-Glc => UDP-Xyl => UDP-L-Ala (module M00997, partly present):
1) UDP-glucose => UDP-glucuronate. UDP-glucose + H2O + 2 NAD+ <=> UDP-glucuronate + 2 NADH + 2 H+ (R00286, EC 1.1.1.22). Catalysed by UDPglucose 6-dehydrogenase: UGDH (101283061).
2) UDP-glucuronate => UDP-D-xylose. UDP-glucuronate <=> UDP-D-xylose + CO2 (R01384, EC 4.1.1.35). Catalysed by UDP-glucuronate decarboxylase: UXS1 (101273967).
3) UDP-D-xylose <=> UDP-L-arabinose. Reaction R01473. No gene is listed for this step.

Further reactions:
  N-Acetyl-alpha-D-galactosamine 1-phosphate <=> UDP-N-acetyl-D-galactosamine. UTP + N-Acetyl-alpha-D-galactosamine 1-phosphate <=> Diphosphate + UDP-N-acetyl-D-galactosamine (R10183, EC 2.7.7.83). Catalysed by UDP-N-acetylglucosamine/UDP-N-acetylgalactosamine diphosphorylase: UAP1L1, UAP1.
  N-Acetyl-D-glucosamine => N-Acetyl-D-glucosamine 6-phosphate. ATP + N-Acetyl-D-glucosamine <=> ADP + N-Acetyl-D-glucosamine 6-phosphate (R01201, EC 2.7.1.59). Catalysed by N-acetylglucosamine kinase: NAGK (101282668).
  D-Fructose 6-phosphate <=> D-Mannose 6-phosphate. D-Mannose 6-phosphate <=> D-Fructose 6-phosphate (R00772, EC 5.3.1.8). Catalysed by mannose-6-phosphate isomerase: MPI (101288836).
  UDP-glucose <=> UDP-alpha-D-galactose (R00291, EC 5.1.3.2). Catalysed by UDP-glucose 4-epimerase: GALE (101288549).
  D-Glucosamine 6-phosphate => D-Fructose 6-phosphate. D-Glucosamine 6-phosphate + H2O <=> D-Fructose 6-phosphate + Ammonia (R00765, EC 3.5.99.6). Catalysed by glucosamine-6-phosphate deaminase: GNPDA1 (101278754), GNPDA2 (101279379).
  Chitin => N-Acetyl-D-glucosamine. Chitin + H2O <=> N-Acetyl-D-glucosamine + Chitin (R01206, EC 3.2.1.14). Catalysed by chitinase: CHIT1 (101272052), 101278119, CHIA (125965464).
  N-Acetyl-D-glucosamine <=> N-Acetyl-D-mannosamine (R01207, EC 5.1.3.8). Catalysed by N-acylglucosamine 2-epimerase: RENBP (101280386).
  N-Acetyl-D-mannosamine => N-Acetyl-D-mannosamine 6-phosphate. ATP + N-Acetyl-D-mannosamine <=> ADP + N-Acetyl-D-mannosamine 6-phosphate (R02705, EC 2.7.1.60). Catalysed by bifunctional UDP-N-acetylglucosamine 2-epimerase / N-acetylmannosamine kinase: GNE (101276513).
  N-Acetyl-D-glucosamine 6-phosphate => D-Glucosamine 6-phosphate. N-Acetyl-D-glucosamine 6-phosphate + H2O <=> D-Glucosamine 6-phosphate + Acetate (R02059, EC 3.5.1.25). Catalysed by N-acetylglucosamine-6-phosphate deacetylase: AMDHD2 (101271507).
  D-Glucosamine => D-Glucosamine 6-phosphate. ATP + D-Glucosamine <=> ADP + D-Glucosamine 6-phosphate (R01961, EC 2.7.1.1). Catalysed by hexokinase: HK1, HKDC1, HK2, HK3.
  Chitin => Chitobiose. Chitin + H2O <=> Chitobiose + Chitin (R02334, EC 3.2.1.14). Catalysed by chitinase: CHIT1, 101278119, CHIA.
  Chitobiose => N-Acetyl-D-glucosamine. Chitobiose + H2O <=> 2 N-Acetyl-D-glucosamine (R00022, EC 3.2.1.52). Catalysed by hexosaminidase: HEXB (101274836), HEXA (101277697).
  alpha-D-Glucose 6-phosphate <=> beta-D-Fructose 6-phosphate (R02740, EC 5.3.1.9). Catalysed by glucose-6-phosphate isomerase: GPI (101275051).
  alpha-D-Glucose 6-phosphate <=> D-Fructose 6-phosphate (R13199, EC 5.3.1.9). Catalysed by glucose-6-phosphate isomerase: GPI.
  D-Fructose => D-Fructose 6-phosphate. ATP + D-Fructose <=> ADP + D-Fructose 6-phosphate (R00760, EC 2.7.1.1). Catalysed by hexokinase: HK1, HKDC1, HK2, HK3.
  N-Acetyl-D-galactosamine => N-Acetyl-alpha-D-galactosamine 1-phosphate. N-Acetyl-D-galactosamine + ATP <=> N-Acetyl-alpha-D-galactosamine 1-phosphate + ADP (R08967, EC 2.7.1.157). Catalysed by N-acetylgalactosamine kinase: GALK2 (101287500).

Compounds on the reference map, across all species:
UDP-glucose; D-Glucose; UDP-N-acetyl-alpha-D-glucosamine; UDP-alpha-D-galactose; D-Fructose 6-phosphate; D-Fructose; GDP-mannose; D-Glucose 1-phosphate; N-Acetyl-D-glucosamine; D-Mannose; UDP-glucuronate; D-Xylose; UDP-D-xylose; D-Glucuronate; UDP-N-acetyl-D-galactosamine; D-Arabinose; L-Arabinose; alpha-D-Glucose; D-Mannose 6-phosphate; GDP-L-fucose; D-Glucosamine; D-Galacturonate; D-Glucosamine 6-phosphate; N-Acetyl-D-glucosamine 6-phosphate; GDP-glucose; alpha-D-Galactose 1-phosphate; Chitin; ADP-glucose; CDP-glucose; UDP-D-galacturonate; D-Mannose 1-phosphate; N-Acetyl-D-mannosamine; alpha-D-Glucose 6-phosphate; Pectin; Chitosan; dTDP-glucose; UDP-L-arabinose; GDP-D-mannuronate; alpha-D-Galactose; L-Fucose; UDP-N-acetylmuramate; N-Acetyl-D-galactosamine; UDP-N-acetyl-D-mannosamine; UDP-apiose; Chitobiose; D-Galactosamine; GDP-L-galactose; 1,4-beta-D-Xylan; Arabinan; N-Acetylmuramate; L-Fucose 1-phosphate; UDP-alpha-D-galactofuranose; alpha-D-Xylose 1-phosphate; beta-L-Arabinose 1-phosphate; 1-Phospho-alpha-D-galacturonate; N-Acetyl-D-mannosamine 6-phosphate; N-Acetyl-alpha-D-glucosamine 1-phosphate; UDP-N-acetyl-3-(1-carboxyvinyl)-D-glucosamine; D-Glucuronate 1-phosphate; D-Glucosaminide; alpha-D-Glucosamine 1-phosphate; N-Acetyl-D-galactosamine 6-phosphate; D-Galactosamine 6-phosphate; UDP-6-sulfoquinovose; GDP-L-gulose; alpha-D-Arabinopyranose 1-phosphate; N-Acetylmuramic acid 6-phosphate; GDP-D-arabinopyranose; N-Acetyl-alpha-D-galactosamine 1-phosphate; UDP-L-arabinofuranose; 1,6-Anhydro-N-acetyl-beta-muramate; N-Acetylmuramic acid alpha-1-phosphate; alpha-D-Galactosamine 1-phosphate

Modules complete in this genome:
  UDP-Glc biosynthesis, Glc => UDP-Glc (M00549)
  UDP-Gal biosynthesis, Gal => UDP-Gal (M00554)
  UDP-GlcNAc biosynthesis, eukaryotes, Fru-6P => UDP-GlcNAc (M00892)
  UDP-GlcNAc biosynthesis, GlcNAc => UDP-GlcNAc (M01003)
  GDP-Man biosynthesis, Man => GDP-Man (M01015)
  GDP-L-Fuc biosynthesis, L-Fuc => GDP-L-Fuc (M01001)
  GDP-Man biosynthesis, Fru-6P => GDP-Man (M01000)

Related pathways:
  Glycolysis / Gluconeogenesis; Pentose and glucuronate interconversions; Fructose and mannose metabolism; Galactose metabolism; Ascorbate and aldarate metabolism; Starch and sucrose metabolism; N-Glycan biosynthesis; Neomycin, kanamycin and gentamicin biosynthesis; Biosynthesis of various nucleotide sugars
